EMBL GEMs Nocardia veterana NBRC 100344: Alanine and Aspartate Metabolism
Organism: Nocardia veterana NBRC 100344
6 reactions and 13 genes.
The model file names no subsystems; reactions are grouped by the subsystem or pathway that their identifiers have in BiGG, VMH, KEGG or MetaCyc, so a group may be only a fragment of its pathway.

1. Alanine racemase (ALAR), EC 5.1.1.1
   L-Alanine <=> D-Alanine  (cytosol)
   Genes: WP_040716998.1

2. L-alanine transaminase (ALATA_L), EC 2.6.1.2
   2-Oxoglutarate + L-Alanine <=> L-Glutamate + Pyruvate  (cytosol)
   Genes: WP_040718187.1 or WP_040721610.1

3. Aspartate transaminase (ASPTA), EC 2.6.1.1
   2-Oxoglutarate + L-Aspartate <=> L-Glutamate + Oxaloacetate  (cytosol)
   Genes: WP_040715422.1 or WP_040717237.1 or WP_040723645.1 or WP_051031076.1 or WP_051032016.1

4. L-asparaginase (ASNN), EC 3.5.1.38
   L-Asparagine + H2O => L-Aspartate + Ammonium  (cytosol)
   Genes: WP_051032213.1

5. Asparagine synthase (glutamine-hydrolysing) (ASNS1), EC 6.3.5.4
   L-Aspartate + ATP + L-Glutamine + H2O => AMP + L-Asparagine + L-Glutamate + H+ + Diphosphate  (cytosol)
   Genes: WP_040718313.1 or WP_040719023.1

6. L-aspartate oxidase (ASPO1), EC 1.4.3.2
   L-Aspartate + H2O + O2 => Hydrogen peroxide + Ammonium + Oxaloacetate  (cytosol)
   Genes: WP_040718477.1 or WP_083893107.1

Genes: WP_040716998.1, WP_040718187.1, WP_040721610.1, WP_051032213.1, WP_040718313.1, WP_040719023.1, WP_040718477.1, WP_083893107.1, WP_040715422.1, WP_040717237.1, WP_040723645.1, WP_051031076.1, WP_051032016.1